One subsystem of Path2Models BMID000000142014, a genome-scale metabolic model of Caldicellulosiruptor obsidiansis (strain ATCC BAA-2073 / strain OB47): 2 reactions and 3 genes.
The model assigns no subsystems; reactions are grouped by the KEGG pathway of their KEGG reaction, so a group may be only a fragment of its pathway. Arrows are two-way because the pipeline did not curate directions.

1. L-Phenylalanine:2-oxoglutarate aminotransferase, EC 2.6.1.1, 2.6.1.24, 2.6.1.42, 2.6.1.5, 2.6.1.57, 2.6.1.58, 2.6.1.60, 2.6.1.7, 2.6.1.9
   2-oxoglutarate + L-phenylalanine <-> keto-phenylpyruvate + L-glutamate  (intracellular)
   Genes: COB47_0783 or COB47_1077 or COB47_1405
   KEGG R00694

2. L-phenylalanine:pyruvate aminotransferase, EC 2.6.1.58
   pyruvate + L-phenylalanine <-> keto-phenylpyruvate + L-alanine zwitterion  (intracellular)
   Genes: COB47_0783 or COB47_1077 or COB47_1405
   KEGG R00692

Subsystem: Tropane, piperidine and pyridine alkaloid biosynthesis